L-lysine biosynthesis via DAP pathway in Shewanella violacea DSS12

Class: Amino-acid biosynthesis. Proteins placed by automatic annotation (unreviewed entries).

Sub-pathway: (S)-tetrahydrodipicolinate from L-aspartate
Step 1 of 4: aspartate kinase (EC 2.7.2.4). Genes: lysC (SVI_3595, D4ZC21)
  L-aspartate + ATP = 4-phospho-L-aspartate + ADP [RHEA:23776]
Step 1 of 4: aspartate kinase (EC 2.7.2.4); homoserine dehydrogenase (EC 1.1.1.3). Genes: thrA (SVI_0975, D4ZGZ7)
  L-aspartate + ATP = 4-phospho-L-aspartate + ADP [RHEA:23776]
  L-homoserine + NAD(+) = L-aspartate 4-semialdehyde + NADH + H(+) [RHEA:15757]
  L-homoserine + NADP(+) = L-aspartate 4-semialdehyde + NADPH + H(+) [RHEA:15761]
Step 1 of 4: aspartate kinase (EC 2.7.2.4); homoserine dehydrogenase (EC 1.1.1.3). Genes: metL (SVI_3739, D4ZCG5)
  L-aspartate + ATP = 4-phospho-L-aspartate + ADP [RHEA:23776]
  L-homoserine + NADP(+) = L-aspartate 4-semialdehyde + NADPH + H(+) [RHEA:15761]
  L-homoserine + NAD(+) = L-aspartate 4-semialdehyde + NADH + H(+) [RHEA:15757]
Step 3 of 4: 4-hydroxy-tetrahydrodipicolinate synthase (EC 4.3.3.7). Genes: dapA-1 (SVI_1710, D4ZJ32), dapA-2 (SVI_1917, D4ZJN9)
  L-aspartate 4-semialdehyde + pyruvate = (2S,4S)-4-hydroxy-2,3,4,5-tetrahydrodipicolinate + H2O + H(+) [RHEA:34171]
Step 4 of 4: 4-hydroxy-tetrahydrodipicolinate reductase (EC 1.17.1.8). Genes: dapB (SVI_3307, D4ZB83)
  (S)-2,3,4,5-tetrahydrodipicolinate + NADP(+) + H2O = (2S,4S)-4-hydroxy-2,3,4,5-tetrahydrodipicolinate + NADPH + H(+) [RHEA:35331]
  (S)-2,3,4,5-tetrahydrodipicolinate + NAD(+) + H2O = (2S,4S)-4-hydroxy-2,3,4,5-tetrahydrodipicolinate + NADH + H(+) [RHEA:35323]

Sub-pathway: LL-2,6-diaminopimelate from (S)-tetrahydrodipicolinate (succinylase route)
Step 1 of 3: 2,3,4,5-tetrahydropyridine-2,6-dicarboxylate N-succinyltransferase (EC 2.3.1.117). Genes: dapD (SVI_1229, D4ZHQ1)
  (S)-2,3,4,5-tetrahydrodipicolinate + succinyl-CoA + H2O = (S)-2-succinylamino-6-oxoheptanedioate + CoA [RHEA:17325]
Step 3 of 3: succinyl-diaminopimelate desuccinylase (EC 3.5.1.18). Genes: dapE (SVI_1933, D4ZJQ5)
  N-succinyl-(2S,6S)-2,6-diaminopimelate + H2O = (2S,6S)-2,6-diaminopimelate + succinate [RHEA:22608]

Sub-pathway: DL-2,6-diaminopimelate from LL-2,6-diaminopimelate
Step 1 of 1: diaminopimelate epimerase (EC 5.1.1.7). Genes: dapF (SVI_3837, D4ZCR3)
  (2S,6S)-2,6-diaminopimelate = meso-2,6-diaminopimelate [RHEA:15393]

Sub-pathway: L-lysine from DL-2,6-diaminopimelate
Step 1 of 1: diaminopimelate decarboxylase (EC 4.1.1.20). Genes: lysA (SVI_3838, D4ZCR4)
  meso-2,6-diaminopimelate + H(+) = L-lysine + CO2 [RHEA:15101]
